# SOX4
Organism: Homo sapiens
Evidence: text mining, prediction, high-throughput screens or automatic expansion of pathway diagrams; not curated as such by hand
Identifier: Q06945
Protein name: Transcription factor SOX-4

Text-mined or predicted regulation:
CDK2 (Cyclin-dependent kinase 2) acts on SOX4 [NetworKIN; PMID 17570479]
TP53 (Cellular tumor antigen p53) induces transcription of SOX4 [ExTRI; PMID 23246969]
Transcription factors without a cited paper, each regulates transcription of SOX4: CTCF, E2F1, E2F4, EGR1, ESR1, ETS1, FOXA1, GATA2, GATA3, HNF4A, PRDM14, STAT1, TAL1, TFAP2C [PAZAR, DoRothEA confidence D]; FOXP1, RUNX1 [ARACNe-GTEx, PAZAR, DoRothEA confidence D]; KLF5 [ReMap, DoRothEA confidence D]; RAD21 [ENCODE-proximal]